MapMan bin: Protein modification > targeting peptide maturation > endomembrane system > gamma secretase complex
Species: Lupinus albus
Database: MapMan bin assignment (PLAZA 5.0)
Identifier: 18.11.1.5
Parent bin: Protein modification > targeting peptide maturation > endomembrane system
Child terms with annotated genes: Protein modification > targeting peptide maturation > endomembrane system > gamma secretase complex > catalytic component PS (2); Protein modification > targeting peptide maturation > endomembrane system > gamma secretase complex > component NCT (1); Protein modification > targeting peptide maturation > endomembrane system > gamma secretase complex > component PEN2 (3); Protein modification > targeting peptide maturation > endomembrane system > gamma secretase complex > component APH1 (1)

Protein modification > targeting peptide maturation > endomembrane system > gamma secretase complex > catalytic component PS (2):
- Lalb_Chr12g0197211
- Lalb_Chr14g0365011

Protein modification > targeting peptide maturation > endomembrane system > gamma secretase complex > component NCT (1):
Lalb_Chr18g0053551

Protein modification > targeting peptide maturation > endomembrane system > gamma secretase complex > component PEN2 (3):
Lalb_Chr08g0238351 Lalb_Chr11g0068471 Lalb_Chr11g0068481

Protein modification > targeting peptide maturation > endomembrane system > gamma secretase complex > component APH1 (1):
- Lalb_Chr01g0003221
